A KEGG organism pathway
Organism: Buchnera aphidicola F009 (Myzus persicae) (Prokaryotes > Bacteria > Enterobacteria > Buchnera)
Derived from the reference map by orthology, which does not show that the pathway is active here.

Genes
rpla (BUMPF009_CDS00549): large subunit ribosomal protein L1 [K02863]
rplj (BUMPF009_CDS00550): large subunit ribosomal protein L10 [K02864]
rplk (BUMPF009_CDS00548): large subunit ribosomal protein L11 [K02867]
rplm (BUMPF009_CDS00206): large subunit ribosomal protein L13 [K02871]
rpln (BUMPF009_CDS00089): large subunit ribosomal protein L14 [K02874]
rplo (BUMPF009_CDS00098): large subunit ribosomal protein L15 [K02876]
rplp (BUMPF009_CDS00086): large subunit ribosomal protein L16 [K02878]
rplq (BUMPF009_CDS00104): large subunit ribosomal protein L17 [K02879]
rplr (BUMPF009_CDS00095): large subunit ribosomal protein L18 [K02881]
rpls (BUMPF009_CDS00200): large subunit ribosomal protein L19 [K02884]
rplb (BUMPF009_CDS00082): large subunit ribosomal protein L2 [K02886]
rplt (BUMPF009_CDS00468): large subunit ribosomal protein L20 [K02887]
rplu (BUMPF009_CDS00210): large subunit ribosomal protein L21 [K02888]
rplv (BUMPF009_CDS00084): large subunit ribosomal protein L22 [K02890]
rplw (BUMPF009_CDS00081): large subunit ribosomal protein L23 [K02892]
rplx (BUMPF009_CDS00090): large subunit ribosomal protein L24 [K02895]
rply (BUMPF009_CDS00457): large subunit ribosomal protein L25 [K02897]
rpma (BUMPF009_CDS00209): large subunit ribosomal protein L27 [K02899]
rpmb (BUMPF009_CDS00508): large subunit ribosomal protein L28 [K02902]
rpmc (BUMPF009_CDS00087): large subunit ribosomal protein L29 [K02904]
rplc (BUMPF009_CDS00079): large subunit ribosomal protein L3 [K02906]
rpmd (BUMPF009_CDS00097): large subunit ribosomal protein L30 [K02907]
rpme (BUMPF009_CDS00029): large subunit ribosomal protein L31 [K02909]
rpmf (BUMPF009_CDS00247): large subunit ribosomal protein L32 [K02911]
rpmg (BUMPF009_CDS00509): large subunit ribosomal protein L33 [K02913]
rpmh (BUMPF009_CDS00573): large subunit ribosomal protein L34 [K02914]
rpmi (BUMPF009_CDS00469): large subunit ribosomal protein L35 [K02916]
rpmj (BUMPF009_CDS00596): large subunit ribosomal protein L36 [K02919]
rpld (BUMPF009_CDS00080): large subunit ribosomal protein L4 [K02926]
rple (BUMPF009_CDS00091): large subunit ribosomal protein L5 [K02931]
rplf (BUMPF009_CDS00094): large subunit ribosomal protein L6 [K02933]
rpll (BUMPF009_CDS00551): large subunit ribosomal protein L7/L12 [K02935]
rpli (BUMPF009_CDS00043): large subunit ribosomal protein L9 [K02939]
rpsa (BUMPF009_CDS00287): small subunit ribosomal protein S1 [K02945]
rpsj (BUMPF009_CDS00078): small subunit ribosomal protein S10 [K02946]
rpsk (BUMPF009_CDS00101): small subunit ribosomal protein S11 [K02948]
rpsl (BUMPF009_CDS00074): small subunit ribosomal protein S12 [K02950]
rpsm (BUMPF009_CDS00100): small subunit ribosomal protein S13 [K02952]
rpsn (BUMPF009_CDS00092): small subunit ribosomal protein S14 [K02954]
rpso (BUMPF009_CDS00222): small subunit ribosomal protein S15 [K02956]
rpsp (BUMPF009_CDS00203): small subunit ribosomal protein S16 [K02959]
rpsq (BUMPF009_CDS00088): small subunit ribosomal protein S17 [K02961]
rpsr (BUMPF009_CDS00042): small subunit ribosomal protein S18 [K02963]
rpss (BUMPF009_CDS00083): small subunit ribosomal protein S19 [K02965]
rpsb (BUMPF009_CDS00363): small subunit ribosomal protein S2 [K02967]
rpst (BUMPF009_CDS00444): small subunit ribosomal protein S20 [K02968]
rpsu (BUMPF009_CDS00533): small subunit ribosomal protein S21 [K02970]
rpsc (BUMPF009_CDS00085): small subunit ribosomal protein S3 [K02982]
rpsd (BUMPF009_CDS00102): small subunit ribosomal protein S4 [K02986]
rpse (BUMPF009_CDS00096): small subunit ribosomal protein S5 [K02988]
rpsf (BUMPF009_CDS00041): small subunit ribosomal protein S6 [K02990]
rpsg (BUMPF009_CDS00075): small subunit ribosomal protein S7 [K02992]
rpsh (BUMPF009_CDS00093): small subunit ribosomal protein S8 [K02994]
rpsi (BUMPF009_CDS00207): small subunit ribosomal protein S9 [K02996]

The pathway described above: Ribosome - Buchnera aphidicola F009 (Myzus persicae)
KEGG pathway bapf03010
Class: Genetic Information Processing > Translation
